Organism: Fusarium gaditjirri. Proteins placed by automatic annotation (unreviewed entries).

Sub-pathway: myo-inositol from D-glucose 6-phosphate
Step 1 of 2: inositol-3-phosphate synthase (EC 5.5.1.4). Genes: FGADI_13454 (A0A8H4WMD8)
  D-glucose 6-phosphate = 1D-myo-inositol 3-phosphate [RHEA:10716]
Step 2 of 2: inositol-phosphate phosphatase (EC 3.1.3.25). Genes: FGADI_5002 (A0A8H4TBH8), FGADI_1844 (A0A8H4TJK6)
  a myo-inositol phosphate + H2O = myo-inositol + phosphate [RHEA:24056]

Pathway: myo-inositol biosynthesis (polyol metabolism) in Fusarium gaditjirri.
